FMN biosynthesis in Acetobacter oryzoeni

Class: Cofactor biosynthesis. Proteins placed by automatic annotation (unreviewed entries).

Sub-pathway: FMN from riboflavin (ATP route)
Step 1 of 1: riboflavin kinase (EC 2.7.1.26); FAD synthase (EC 2.7.7.2). Genes: EOV40_003450 (A0A5B9GMI0)
  riboflavin + ATP = FMN + ADP + H(+) [RHEA:14357]
  FMN + ATP + H(+) = FAD + diphosphate [RHEA:17237]
